Organism: Nocardia flavorosea. Proteins placed by automatic annotation (unreviewed entries).

Sub-pathway: (S)-3-hydroxy-3-methylglutaryl-CoA from (R)-mevalonate
Step 1 of 1: hydroxymethylglutaryl-CoA reductase (EC 1.1.1.88). Genes: HGA15_18935 (A0A846YKL4)
  (R)-mevalonate + 2 NAD(+) + CoA = (3S)-3-hydroxy-3-methylglutaryl-CoA + 2 NADH + 2 H(+) [RHEA:14833]

Pathway: (R)-mevalonate degradation (metabolic intermediate metabolism) in Nocardia flavorosea.
